Glyoxylate cycle in Alginatibacterium sediminis

Class: Carbohydrate metabolism. Proteins placed by automatic annotation (unreviewed entries).

Sub-pathway: (S)-malate from isocitrate
Step 2 of 2: malate synthase (EC 2.3.3.9). Genes: glcB (DBZ36_20275, A0A420E664), glcB (DBZ36_04935, A0A420EGK4)
  glyoxylate + acetyl-CoA + H2O = (S)-malate + CoA + H(+) [RHEA:18181]
